Organism: Limnobacter SAORIC-580, genome GCF_013004065.1 (Betaproteobacteria); 2 of 5 orthologous groups of one pathway present.

- XapA, Purine nucleoside phosphorylase (COG0005; EC 2.4.2.1): HKT17_RS07865 (WP_171099111.1, 248 aa)
  (1) a purine D-ribonucleoside + phosphate = a purine nucleobase + alpha-D-ribose 1-phosphate. (2) a purine 2'-deoxy-D-ribonucleoside + phosphate = a purine nucleobase + 2-deoxy-alpha-D-ribose 1-phosphate
- Hpt1, Hypoxanthine phosphoribosyltransferase (COG2236; EC  2.4.2.8;EC 2.4.2.22): HKT17_RS09610 (WP_171099642.1, 158 aa)
  IMP + diphosphate = hypoxanthine + 5-phospho-alpha-D-ribose 1-diphosphate; XMP + diphosphate = xanthine + 5-phospho-alpha-D-ribose 1-diphosphate
Not found in this genome: DeoD (COG0813), Apt (COG0503), HptA (COG0634)

Pathway or system: Purine salvage.
